Pyridoxine 5'-phosphate biosynthesis in Mycobacterium tuberculosis H37Ra

Class: Cofactor biosynthesis. Proteins placed by automatic annotation (unreviewed entries).

Sub-pathway: pyridoxine 5'-phosphate from D-erythrose 4-phosphate
Step 3 of 5: phosphoserine transaminase (EC 2.6.1.52). Genes: serC (MRA_0891, A5U0S2)
  4-(phosphooxy)-L-threonine + 2-oxoglutarate = (R)-3-hydroxy-2-oxo-4-phosphooxybutanoate + L-glutamate [RHEA:16573]
  O-phospho-L-serine + 2-oxoglutarate = 3-phosphooxypyruvate + L-glutamate [RHEA:14329]
